Organism: Mariniradius saccharolyticus AK6. Proteins placed by automatic annotation (unreviewed entries).

Member: dTDP-4-dehydrorhamnose 3,5-epimerase (EC 5.1.3.13). Genes: C943_03378 (M7YBY1)
  dTDP-4-dehydro-6-deoxy-alpha-D-glucose = dTDP-4-dehydro-beta-L-rhamnose [RHEA:16969]
Member: dTDP-4-dehydrorhamnose reductase (EC 1.1.1.133). Genes: C943_02616 (M7X8J8)
  dTDP-beta-L-rhamnose + NADP(+) = dTDP-4-dehydro-beta-L-rhamnose + NADPH + H(+) [RHEA:21796]

Pathway: dTDP-L-rhamnose biosynthesis (carbohydrate biosynthesis) in Mariniradius saccharolyticus AK6.
